CDP-diacylglycerol biosynthesis in Dialister hominis

Class: Phospholipid metabolism. Proteins placed by automatic annotation (unreviewed entries).

Sub-pathway: CDP-diacylglycerol from sn-glycerol 3-phosphate
Step 3 of 3: phosphatidate cytidylyltransferase (EC 2.7.7.41). Genes: cdsA (Dia5BBH33_10600, A0A8D4UUD0)
  a 1,2-diacyl-sn-glycero-3-phosphate + CTP + H(+) = a CDP-1,2-diacyl-sn-glycerol + diphosphate [RHEA:16229]
